FoF1-type ATP synthase in Spiribacter salinus M19-40

Genome GCF_000319575.2 (Gammaproteobacteria); 8 of 12 orthologous groups present.

- AtpA, FoF1-type ATP synthase, alpha subunit (COG0056; EC 7.1.2.2): SPISAL_RS08550 (WP_016354078.1, 513 aa)
  ATP + H2O + 4 H(+)(in) = ADP + phosphate + 5 H(+)(out)
- AtpD, FoF1-type ATP synthase, beta subunit (COG0055; EC 7.1.2.2): SPISAL_RS08540 (WP_016354076.1, 458 aa)
  ATP + H2O + 4 H(+)(in) = ADP + phosphate + 5 H(+)(out)
- AtpG, FoF1-type ATP synthase, gamma subunit (COG0224; EC 7.1.2.2): SPISAL_RS08545 (WP_016354077.1, 290 aa)
  ATP + H2O + 4 H(+)(in) = ADP + phosphate + 5 H(+)(out)
- AtpH, FoF1-type ATP synthase, delta subunit (COG0712; EC 7.1.2.2): SPISAL_RS08555 (WP_016354079.1, 178 aa)
  ATP + H2O + 4 H(+)(in) = ADP + phosphate + 5 H(+)(out)
- AtpC, FoF1-type ATP synthase, epsilon subunit (COG0355; EC 7.1.2.2): SPISAL_RS08535 (WP_016354075.1, 141 aa)
  ATP + H2O + 4 H(+)(in) = ADP + phosphate + 5 H(+)(out)
- AtpB, FoF1-type ATP synthase, membrane subunit a (COG0356; EC 7.1.2.2): SPISAL_RS08570 (WP_016354082.1, 255 aa)
  ATP + H2O + 4 H(+)(in) = ADP + phosphate + 5 H(+)(out)
- AtpF, FoF1-type ATP synthase, membrane subunit b or b' (COG0711; EC 7.1.2.2): SPISAL_RS08560 (WP_016354080.1, 156 aa)
  ATP + H2O + 4 H(+)(in) = ADP + phosphate + 5 H(+)(out)
- AtpE, FoF1-type ATP synthase, membrane subunit c/Archaeal/vacuolar-type H+-ATPase, subunit K (COG0636; EC 7.1.2.2): SPISAL_RS08565 (WP_016354081.1, 87 aa)
  ATP + H2O + 4 H(+)(in) = ADP + phosphate + 5 H(+)(out)
Not found in this genome: AtpI (COG3312), AtpZ (COG5336), Atp1 (COG5756), AtpR (COG5757)
